# Protein biosynthesis > ribosome biogenesis > small ribosomal subunit (SSU) > SSU processome > pre-40S ribosomal subunit nuclear assembly > MPP10 module

Organism: Gossypium hirsutum
Source: MapMan bin assignment (PLAZA 5.0)

Protein biosynthesis > ribosome biogenesis > small ribosomal subunit (SSU) > SSU processome > pre-40S ribosomal subunit nuclear assembly > MPP10 module > assembly factor (Imp3) (2):
Gohir.D05G003500, Gohir.A05G003100

Protein biosynthesis > ribosome biogenesis > small ribosomal subunit (SSU) > SSU processome > pre-40S ribosomal subunit nuclear assembly > MPP10 module > assembly factor (Imp4) (3):
Gohir.D06G165100 Gohir.D12G108500 Gohir.A06G159200

Protein biosynthesis > ribosome biogenesis > small ribosomal subunit (SSU) > SSU processome > pre-40S ribosomal subunit nuclear assembly > MPP10 module > assembly factor (Mpp10) (2):
- Gohir.A12G275100
- Gohir.D12G275800

Identifier: 17.1.3.2.1.1
Parent bin: Protein biosynthesis > ribosome biogenesis > small ribosomal subunit (SSU) > SSU processome > pre-40S ribosomal subunit nuclear assembly
Child terms with annotated genes: Protein biosynthesis > ribosome biogenesis > small ribosomal subunit (SSU) > SSU processome > pre-40S ribosomal subunit nuclear assembly > MPP10 module > assembly factor (Imp3) (2); Protein biosynthesis > ribosome biogenesis > small ribosomal subunit (SSU) > SSU processome > pre-40S ribosomal subunit nuclear assembly > MPP10 module > assembly factor (Imp4) (3); Protein biosynthesis > ribosome biogenesis > small ribosomal subunit (SSU) > SSU processome > pre-40S ribosomal subunit nuclear assembly > MPP10 module > assembly factor (Mpp10) (2)
